Organism: Clostridium pasteurianum BC1. Proteins placed by automatic annotation (unreviewed entries).

Sub-pathway: menaquinol from 1,4-dihydroxy-2-naphthoate
Step 2 of 2: demethylmenaquinone methyltransferase (EC 2.1.1.163). Genes: menG (Clopa_1969, R4K2P7)
  a 2-demethylmenaquinol + S-adenosyl-L-methionine = a menaquinol + S-adenosyl-L-homocysteine + H(+) [RHEA:42640]

Not placed at a step:
Member: o-succinylbenzoate--CoA ligase (EC 6.2.1.26). Genes: menE (Clopa_2000, R4K5B3)
  2-succinylbenzoate + ATP + CoA = 2-succinylbenzoyl-CoA + AMP + diphosphate [RHEA:17009]
Member: 2-succinyl-5-enolpyruvyl-6-hydroxy-3-cyclohexene-1-carboxylic-acid synthase (EC 2.2.1.9). Genes: menD (Clopa_1975, R4K8K1)
  isochorismate + 2-oxoglutarate + H(+) = 5-enolpyruvoyl-6-hydroxy-2-succinyl-cyclohex-3-ene-1-carboxylate + CO2 [RHEA:25593]
Member: 2-succinyl-6-hydroxy-2,4-cyclohexadiene-1-carboxylate synthase (EC 4.2.99.20). Genes: menH (Clopa_1998, R4K8L8)
  5-enolpyruvoyl-6-hydroxy-2-succinyl-cyclohex-3-ene-1-carboxylate = (1R,6R)-6-hydroxy-2-succinyl-cyclohexa-2,4-diene-1-carboxylate + pyruvate [RHEA:25597]
Member: 1,4-dihydroxy-2-naphthoyl-CoA synthase (EC 4.1.3.36). Genes: menB (Clopa_1999, R4KB83)
  2-succinylbenzoyl-CoA + H(+) = 1,4-dihydroxy-2-naphthoyl-CoA + H2O [RHEA:26562]
Other members. Genes: Clopa_2001 (R4K1B7), Clopa_2003 (R4K8M3)

Pathway: menaquinone biosynthesis (quinol/quinone metabolism) in Clostridium pasteurianum BC1.
